L-serine biosynthesis in Proteiniclasticum ruminis

Class: Amino-acid biosynthesis. Proteins placed by automatic annotation (unreviewed entries).

Sub-pathway: L-serine from 3-phospho-D-glycerate
Step 2 of 3: phosphoserine transaminase (EC 2.6.1.52). Genes: serC (SAMN04488695_10710, A0A1I5CRF8)
  O-phospho-L-serine + 2-oxoglutarate = 3-phosphooxypyruvate + L-glutamate [RHEA:14329]
  4-(phosphooxy)-L-threonine + 2-oxoglutarate = (R)-3-hydroxy-2-oxo-4-phosphooxybutanoate + L-glutamate [RHEA:16573]
